2-deoxy-D-ribose 1-phosphate degradation in Dyadobacter luteus

Class: Carbohydrate degradation. Proteins placed by automatic annotation (unreviewed entries).

Sub-pathway: D-glyceraldehyde 3-phosphate and acetaldehyde from 2-deoxy-alpha-D-ribose 1-phosphate
Step 2 of 2: deoxyribose-phosphate aldolase (EC 4.1.2.4). Genes: deoC (DSL64_18370, A0A3D8Y865)
  2-deoxy-D-ribose 5-phosphate = D-glyceraldehyde 3-phosphate + acetaldehyde [RHEA:12821]
